Pathway: Fructose and mannose metabolism - Xylanimonas protaetiae
KEGG pathway xya00051
Organism: Xylanimonas protaetiae (Prokaryotes > Bacteria > Actinomycetota > Xylanimonas)
The steps and any description are KEGG's general ones. This genome's genes are matched to them by orthology.
Class: Metabolism > Carbohydrate metabolism

GDP-Man biosynthesis, Man => GDP-Man (module M01015, partly present)
1) D-Mannose => D-Mannose 6-phosphate. Reaction R01326. No gene is listed for this step.
2) D-Mannose 6-phosphate <=> D-Mannose 1-phosphate (R01818, EC 5.4.2.8). Catalysed by phosphomannomutase: ET471_01495, ET471_10185.
3) D-Mannose 1-phosphate => GDP-mannose. GTP + D-Mannose 1-phosphate <=> Diphosphate + GDP-mannose (R00885, EC 2.7.7.13). Catalysed by mannose-1-phosphate guanylyltransferase: ET471_01580.

Further reactions
  GDP-mannose => GDP-4-dehydro-6-deoxy-D-mannose. GDP-mannose <=> GDP-4-dehydro-6-deoxy-D-mannose + H2O (R00888, EC 4.2.1.47). Catalysed by GDPmannose 4,6-dehydratase: ET471_02420, ET471_02425.
  D-Fructose 6-phosphate => D-Fructose 1,6-bisphosphate. ATP + D-Fructose 6-phosphate <=> ADP + D-Fructose 1,6-bisphosphate (R00756, EC 2.7.1.11). Catalysed by ATP-dependent phosphofructokinase / diphosphate-dependent phosphofructokinase: ET471_13345.
  D-Fructose 6-phosphate <=> D-Fructose 1,6-bisphosphate. Diphosphate + D-Fructose 6-phosphate <=> Orthophosphate + D-Fructose 1,6-bisphosphate (R00764, EC 2.7.1.90). Catalysed by diphosphate-dependent phosphofructokinase: ET471_15770; ATP-dependent phosphofructokinase / diphosphate-dependent phosphofructokinase: ET471_13345.
  D-Fructose 1,6-bisphosphate <=> D-Glyceraldehyde 3-phosphate. D-Fructose 1,6-bisphosphate <=> Glycerone phosphate + D-Glyceraldehyde 3-phosphate (R01068, EC 4.1.2.13). Catalysed by fructose-bisphosphate aldolase, class II: fbaA (ET471_04125), ET471_05665.
  D-Glyceraldehyde 3-phosphate <=> Glycerone phosphate (R01015, EC 5.3.1.1). Catalysed by triosephosphate isomerase (TIM): ET471_13470.
  D-Fructose 1-phosphate <=> Glycerone phosphate + D-Glyceraldehyde (R02568, EC 4.1.2.13). Catalysed by fructose-bisphosphate aldolase, class II: fbaA, ET471_05665.
  L-Rhamnose <=> L-Rhamnulose (R02437, EC 5.3.1.14). Catalysed by L-rhamnose isomerase / sugar isomerase: rhaI (ET471_09465).
  L-Rhamnulose => L-Rhamnulose 1-phosphate. ATP + L-Rhamnulose <=> ADP + L-Rhamnulose 1-phosphate (R03014, EC 2.7.1.5). Catalysed by rhamnulokinase: ET471_02075.
  alpha-D-Glucose <=> D-Fructose (R00878, EC 5.3.1.5). Catalysed by xylose isomerase: ET471_02900.
  D-Allose 6-phosphate <=> D-Allulose 6-phosphate (R09030, EC 5.3.1.6). Catalysed by ribose 5-phosphate isomerase B: ET471_10880.
  L-Fucose => L-Fucono-1,5-lactone. L-Fucose + NAD+ <=> L-Fucono-1,5-lactone + NADH + H+ (R08926, EC 1.1.1.122). Catalysed by D-threo-aldose 1-dehydrogenase: ET471_16995.
  D-Mannitol 1-phosphate <=> Mannitol. D-Mannitol 1-phosphate + H2O <=> Mannitol + Orthophosphate (R02167, EC 3.1.3.22). Catalysed by mannitol-1-/sugar-/sorbitol-6-phosphatase: ET471_00730.
